MapMan bin: Protein biosynthesis > organelle machinery > mitochondrial ribosome biogenesis > large ribosomal subunit proteome > component uL18m
Species: Zea mays
Database: MapMan bin assignment (MapMan store resource 537)
Identifier: 17.6.1.2.16
Parent bin: Protein biosynthesis > organelle machinery > mitochondrial ribosome biogenesis > large ribosomal subunit proteome

Genes assigned to this bin (2):
- LOC100285345 (Ribosomal L18p/L5e family protein)
- LOC100283952 (50S ribosomal protein L18)
